L-methionine biosynthesis via de novo pathway in Gordonia araii NBRC 100433

Class: Amino-acid biosynthesis. Proteins placed by automatic annotation (unreviewed entries).

Sub-pathway: L-homocysteine from O-succinyl-L-homoserine
Step 1 of 1. Genes: metZ (GOARA_053_00290, G7H2X8)
  O-succinyl-L-homoserine + hydrogen sulfide = L-homocysteine + succinate [RHEA:27826]

Sub-pathway: L-homoserine from L-aspartate
Step 1 of 3: aspartate kinase (EC 2.7.2.4). Genes: ask (GOARA_031_00140, G7H014)
  L-aspartate + ATP = 4-phospho-L-aspartate + ADP [RHEA:23776]
Step 2 of 3: aspartate-semialdehyde dehydrogenase (EC 1.2.1.11). Genes: asd (GOARA_031_00130, G7H013)
  L-aspartate 4-semialdehyde + phosphate + NADP(+) = 4-phospho-L-aspartate + NADPH + H(+) [RHEA:24284]
Step 3 of 3: homoserine dehydrogenase (EC 1.1.1.3). Genes: hom (GOARA_076_00280, G7H6P3)
  L-homoserine + NAD(+) = L-aspartate 4-semialdehyde + NADH + H(+) [RHEA:15757]
  L-homoserine + NADP(+) = L-aspartate 4-semialdehyde + NADPH + H(+) [RHEA:15761]

Sub-pathway: L-methionine from L-homocysteine (MetE route)
Step 1 of 1: 5-methyltetrahydropteroyltriglutamate--homocysteine S-methyltransferase (EC 2.1.1.14). Genes: metE (GOARA_019_00450, G7GYT7)
  5-methyltetrahydropteroyltri-L-glutamate + L-homocysteine = tetrahydropteroyltri-L-glutamate + L-methionine [RHEA:21196]

Sub-pathway: L-methionine from L-homocysteine (MetH route)
Step 1 of 1: methionine synthase (EC 2.1.1.13). Genes: metH (GOARA_036_01010, G7H0J4)
  (6S)-5-methyl-5,6,7,8-tetrahydrofolate + L-homocysteine = (6S)-5,6,7,8-tetrahydrofolate + L-methionine [RHEA:11172]

Sub-pathway: O-acetyl-L-homoserine from L-homoserine
Step 1 of 1: homoserine O-acetyltransferase (EC 2.3.1.31). Genes: metX (GOARA_028_00400, G7GZV4)
  L-homoserine + acetyl-CoA = O-acetyl-L-homoserine + CoA [RHEA:13701]

Not placed at a step:
Other members. Genes: metE (GOARA_082_00090, G7H6Z7)
